2588991.3 (emmamglass/ProbioticsAndWomensHealth): D-Glutamine and D-glutamate metabolism
Organism: Streptococcus symci
3 reactions and 4 genes.
The model file names no subsystems; reactions are grouped by the subsystem or pathway that their identifiers have in BiGG, VMH, KEGG or MetaCyc, so a group may be only a fragment of its pathway.
Identifiers like metz:METMT2_0819 are KEGG genes, often of other species, which seem to stand in for this genome's matching genes.

1. UDP-N-acetylmuramate:L-alanine ligase (ADP-forming), EC 6.3.2.8
   L-Alanine + UDP-MurNAc + ATP → UDP-N-acetylmuramoyl-L-alanine + ADP + Phosphate + H+  (cytosol)
   Genes: metz:METMT2_0819 or sgw:D7D53_05695

2. UDP-N-acetylmuramoyl-L-alanine:D-glutamate ligase(ADP-forming), EC 6.3.2.9
   D-Glutamate + UDP-N-acetylmuramoyl-L-alanine + ATP → UDP-N-acetylmuramoyl-L-alanyl-D-glutamate + ADP + Phosphate + H+  (cytosol)
   Genes: smb:smi_1449

3. Glutamate Racemase, EC 5.1.1.3
   L-Glutamate ⇌ D-Glutamate  (cytosol)
   Genes: spn:SP_1881